Organism: Siphonobacter aquaeclarae. Proteins placed by automatic annotation (unreviewed entries).

Sub-pathway: L-tryptophan from chorismate
Step 2 of 5: anthranilate phosphoribosyltransferase (EC 2.4.2.18). Genes: trpD (SAMN04488090_1447, A0A1G9M5I7)
  N-(5-phospho-beta-D-ribosyl)anthranilate + diphosphate = 5-phospho-alpha-D-ribose 1-diphosphate + anthranilate [RHEA:11768]
Step 3 of 5: phosphoribosylanthranilate isomerase (EC 5.3.1.24). Genes: trpF (SAMN04488090_4162, A0A1G9VLX7)
  N-(5-phospho-beta-D-ribosyl)anthranilate = 1-(2-carboxyphenylamino)-1-deoxy-D-ribulose 5-phosphate [RHEA:21540]
Step 4 of 5: indole-3-glycerol-phosphate synthase (EC 4.1.1.48). Genes: trpC (SAMN04488090_4161, A0A1G9VMW5)
  1-(2-carboxyphenylamino)-1-deoxy-D-ribulose 5-phosphate + H(+) = (1S,2R)-1-C-(indol-3-yl)glycerol 3-phosphate + CO2 + H2O [RHEA:23476]
Step 5 of 5: tryptophan synthase (EC 4.2.1.20). Genes: trpB (SAMN04488090_3947, A0A1G9V316), trpB (SAMN04488090_4178, A0A1G9VNE8), trpA (SAMN04488090_4179, A0A1G9VNM8)
  (1S,2R)-1-C-(indol-3-yl)glycerol 3-phosphate + L-serine = D-glyceraldehyde 3-phosphate + L-tryptophan + H2O [RHEA:10532]

Not placed at a step:
Other members. Genes: SAMN04488090_3740 (A0A1G9UAN1)

Pathway: L-tryptophan biosynthesis (amino-acid biosynthesis) in Siphonobacter aquaeclarae.
